Galactose metabolism - Frischella perrara
KEGG pathway fpp00052
Organism: Frischella perrara (Prokaryotes > Bacteria > other Gammaproteobacteria > Frischella)
Genes are placed on KEGG's reference pathway by orthology. The organism may not use every step.
Class: Metabolism > Carbohydrate metabolism

Reactions:
* UDP-alpha-D-galactose <=> UDP-glucose. UDP-glucose <=> UDP-alpha-D-galactose (R00291, EC 5.1.3.2). Catalysed by UDP-glucose 4-epimerase: FPB0191_00728.
* D-Tagatose 6-phosphate <=> D-Tagatose 1,6-bisphosphate. D-Tagatose 6-phosphate + ATP <=> D-Tagatose 1,6-bisphosphate + ADP (R03236, EC 2.7.1.11). Catalysed by 6-phosphofructokinase 1: FPB0191_00058.
* D-Tagatose 1,6-bisphosphate <=> Glycerone phosphate + D-Glyceraldehyde 3-phosphate (R01069, EC 4.1.2.40). Catalysed by tagatose 1,6-diphosphate aldolase: FPB0191_00203.
* D-Tagatose 6-phosphate <=> D-Tagatose 1,6-bisphosphate. CTP + D-Tagatose 6-phosphate <=> CDP + D-Tagatose 1,6-bisphosphate (R03237, EC 2.7.1.11). Catalysed by 6-phosphofructokinase 1: FPB0191_00058.
* D-Tagatose 6-phosphate <=> D-Tagatose 1,6-bisphosphate. UTP + D-Tagatose 6-phosphate <=> UDP + D-Tagatose 1,6-bisphosphate (R03238, EC 2.7.1.11). Catalysed by 6-phosphofructokinase 1: FPB0191_00058.
* D-Tagatose 6-phosphate <=> D-Tagatose 1,6-bisphosphate. ITP + D-Tagatose 6-phosphate <=> IDP + D-Tagatose 1,6-bisphosphate (R03239, EC 2.7.1.11). Catalysed by 6-phosphofructokinase 1: FPB0191_00058.
* Galactitol => Galactitol 1-phosphate. Galactitol + Protein N(pi)-phospho-L-histidine <=> Galactitol 1-phosphate + Protein histidine (R05570, EC 2.7.1.200). Catalysed by galactitol PTS system EIIA component: FPB0191_00985; galactitol PTS system EIIB component: FPB0191_00986; galactitol PTS system EIIC component: FPB0191_00987.
* Sucrose => D-Glucose + D-Fructose. Sucrose + H2O <=> D-Fructose + D-Glucose (R00801, EC 3.2.1.26). Catalysed by beta-fructofuranosidase: FPB0191_01269.
* Raffinose => Melibiose. Raffinose + H2O <=> Melibiose + D-Fructose (R02410, EC 3.2.1.26). Catalysed by beta-fructofuranosidase: FPB0191_01269.
* Stachyose => D-Gal alpha 1->6D-Gal alpha 1->6D-Glucose. Stachyose + H2O <=> D-Gal alpha 1->6D-Gal alpha 1->6D-Glucose + D-Fructose (R03635, EC 3.2.1.26). Catalysed by beta-fructofuranosidase: FPB0191_01269.
* D-Glucose 1-phosphate <=> UDP-glucose. UTP + D-Glucose 1-phosphate <=> Diphosphate + UDP-glucose (R00289, EC 2.7.7.9). Catalysed by UTP--glucose-1-phosphate uridylyltransferase: FPB0191_00473.
* D-Glucose 1-phosphate <=> alpha-D-Glucose 6-phosphate (R00959, EC 5.4.2.2). Catalysed by phosphoglucomutase: FPB0191_00422.
